Protein neddylation in Aulographum hederae CBS 113979

Class: Protein modification. Proteins placed by automatic annotation (unreviewed entries).

Other members. Genes: K402DRAFT_358067 (A0A6G1GWB5), K402DRAFT_388663 (A0A6G1HG07)
